Organism: Mus musculus
Source: Rat Genome Database disease ontology annotations
Evidence codes: ISO sequence orthology

Genes annotated directly (1):
- Ccin (calicin): ISO from ClinVar; ISO from OMIM

Disease: spermatogenic failure 91
A spermatogenic failure characterized by teratozoospermia, consisting of a misshapen rounded sperm head and detachment of the acrosome, and sperm that fail to attach to the zona pellucida that has material basis in homozygous or compound heterozygous mutation in the CCIN gene on chromosome 9p13.3.
Identifier: DOID:0070590
Synonyms: SPGF91
Parent terms: is a autosomal recessive disease; is a spermatogenic failure
